EMBL GEMs Virgibacillus necropolis LMG 19488: TCA cycle
Organism: Virgibacillus necropolis LMG 19488
3 reactions and 3 genes.
The model file names no subsystems; reactions are grouped by the subsystem or pathway that their identifiers have in BiGG, VMH, KEGG or MetaCyc, so a group may be only a fragment of its pathway.

1. Pyruvate carboxylase, EC 6.4.1.1
   ATP + Bicarbonate + Pyruvate → ADP + H+ + Oxaloacetate + Phosphate  (cytosol)
   Genes: WP_089532734.1

2. Pyruvate dehydrogenase (dihydrolipoamide dehydrogenase) reversible, EC 1.8.1.4
   NAD+ + Dihydrolipoamide → H+ + NADH + Lipoamide  (cytosol)
   Genes: WP_089531492.1 or WP_089532749.1

3. Oxoglutarate dehydrogenase (lipoamide), EC 1.2.4.2
   2-Oxoglutarate + H+ + Lipoamide ⇌ CO2 + S Succinyldihydrolipoamide  (cytosol)

Genes: WP_089532734.1, WP_089531492.1, WP_089532749.1